Regulon: Tp1g11200 targets
Species: Thellungiella parvula
Database: PlantRegMap
Method: promoter motif matches that lie in conserved elements or pass the FunTFBS conservation filter

Targets with a functional binding site (FunTFBS) (8):
Tp6g41030, Tp5g26600, Tp7g16600, Tp7g31530, Tp6g14580, Tp6g25620, Tp7g30820, Tp7g17820

Targets with a motif in a conserved element (90):
Tp1g00020, Tp1g01710, Tp1g03920, Tp1g07460, Tp1g08320, Tp1g08330, Tp1g11030, Tp1g14430, Tp1g15980, Tp1g17730, Tp1g19280, Tp1g20400, Tp1g21790, Tp1g34700, Tp1g37290, Tp1g39780, Tp1g40400, Tp1g41050, Tp1g41670, Tp2g03520, Tp2g03620, Tp2g13940, Tp2g15820, Tp2g16080, Tp2g16350,
Tp2g19390, Tp2g19670, Tp2g23050, Tp2g24430, Tp2g27230, Tp2g27240, Tp3g00060, Tp3g00820, Tp3g02110, Tp3g08490, Tp3g08500, Tp3g11760, Tp3g16230, Tp3g24610, Tp3g30660, Tp4g15910, Tp4g18370, Tp4g20300, Tp4g20330, Tp4g23820, Tp4g25720, Tp4g26260, Tp4g28160, Tp4g28630, Tp4g29780,
Tp4g29800, Tp5g00030, Tp5g01790, Tp5g12190, Tp5g12850, Tp5g25060, Tp5g27770, Tp5g30370, Tp5g31140, Tp5g31160, Tp5g31850, Tp5g33520, Tp5g34090, Tp6g01310, Tp6g02410, Tp6g04170, Tp6g17200, Tp6g25330, Tp6g28510, Tp6g28570, Tp6g28580, Tp6g31750, Tp6g33780, Tp6g35640, Tp6g38960,
Tp6g40800, Tp7g16390, Tp7g16970, Tp7g18830, Tp7g20380, Tp7g22120, Tp7g27950, Tp7g28890, Tp7g29750, Tp7g30180, Tp7g33790, Tp7g33930, Tp7g33940, Tp7g35510, Tp7g37520
